A KEGG organism pathway
Organism: Agrobacterium rubi (Prokaryotes > Bacteria > Alphaproteobacteria > Agrobacterium)
Genes are placed on KEGG's reference pathway by orthology. The organism may not use every step.

Reaction sequence 1:
1) Pyruvate => (S)-2-Acetolactate. (S)-2-Acetolactate + CO2 <=> 2 Pyruvate (R00226, EC 2.2.1.6). Catalysed by acetolactate synthase I/II/III large subunit: G6M88_02760, G6M88_03200, G6M88_24240; acetolactate synthase I/III small subunit: ilvN (G6M88_02755).
2) (S)-2-Acetolactate <=> 3-Hydroxy-3-methyl-2-oxobutanoic acid (R05071, EC 1.1.1.86). Catalysed by ketol-acid reductoisomerase: ilvC (G6M88_02700).
3) 3-Hydroxy-3-methyl-2-oxobutanoic acid <=> (R)-2,3-Dihydroxy-3-methylbutanoate. (R)-2,3-Dihydroxy-3-methylbutanoate + NADP+ <=> 3-Hydroxy-3-methyl-2-oxobutanoic acid + NADPH + H+ (R04440, EC 1.1.1.86). Catalysed by ketol-acid reductoisomerase: ilvC.
* Alternative to steps 2-3: (S)-2-Acetolactate => (R)-2,3-Dihydroxy-3-methylbutanoate. (R)-2,3-Dihydroxy-3-methylbutanoate + NADP+ <=> (S)-2-Acetolactate + NADPH + H+ (R04439, EC 1.1.1.86). Catalysed by ketol-acid reductoisomerase: ilvC.
4) (R)-2,3-Dihydroxy-3-methylbutanoate => 3-Methyl-2-oxobutanoic acid. (R)-2,3-Dihydroxy-3-methylbutanoate <=> 3-Methyl-2-oxobutanoic acid + H2O (R04441, EC 4.2.1.9). Catalysed by dihydroxy-acid dehydratase: ilvD (G6M88_02485).
5) 3-Methyl-2-oxobutanoic acid => L-Valine. L-Valine + 2-Oxoglutarate <=> 3-Methyl-2-oxobutanoic acid + L-Glutamate (R01214, EC 2.6.1.42). Catalysed by branched-chain amino acid aminotransferase: G6M88_11515.
6) New starting compound: 2-Oxobutanoate => (S)-2-Aceto-2-hydroxybutanoate. Pyruvate + 2-Oxobutanoate <=> (S)-2-Aceto-2-hydroxybutanoate + CO2 (R08648, EC 2.2.1.6). Catalysed by acetolactate synthase I/II/III large subunit: G6M88_02760, G6M88_03200, G6M88_24240; acetolactate synthase I/III small subunit: ilvN.
7) (S)-2-Aceto-2-hydroxybutanoate <=> (R)-3-Hydroxy-3-methyl-2-oxopentanoate (R05069, EC 1.1.1.86). Catalysed by ketol-acid reductoisomerase: ilvC.
8) (R)-3-Hydroxy-3-methyl-2-oxopentanoate <=> (R)-2,3-Dihydroxy-3-methylpentanoate. (R)-2,3-Dihydroxy-3-methylpentanoate + NADP+ <=> (R)-3-Hydroxy-3-methyl-2-oxopentanoate + NADPH + H+ (R05068, EC 1.1.1.86). Catalysed by ketol-acid reductoisomerase: ilvC.
9) (R)-2,3-Dihydroxy-3-methylpentanoate => (S)-3-Methyl-2-oxopentanoic acid. (R)-2,3-Dihydroxy-3-methylpentanoate <=> (S)-3-Methyl-2-oxopentanoic acid + H2O (R05070, EC 4.2.1.9). Catalysed by dihydroxy-acid dehydratase: ilvD.
10) (S)-3-Methyl-2-oxopentanoic acid => L-Isoleucine. L-Isoleucine + 2-Oxoglutarate <=> (S)-3-Methyl-2-oxopentanoic acid + L-Glutamate (R02199, EC 2.6.1.42). Catalysed by branched-chain amino acid aminotransferase: G6M88_11515.

Reaction sequence 2:
1) 3-Methyl-2-oxobutanoic acid + Acetyl-CoA => alpha-Isopropylmalate. alpha-Isopropylmalate + CoA <=> Acetyl-CoA + 3-Methyl-2-oxobutanoic acid + H2O (R01213, EC 2.3.3.13). Catalysed by 2-isopropylmalate synthase: leuA (G6M88_03870).
2) alpha-Isopropylmalate <=> (2R,3S)-3-Isopropylmalate. alpha-Isopropylmalate <=> 2-Isopropylmaleate + H2O (R03968, EC 4.2.1.33). Catalysed by 3-isopropylmalate/(R)-2-methylmalate dehydratase large subunit: leuC (G6M88_07110), leuC (G6M88_20650); 3-isopropylmalate/(R)-2-methylmalate dehydratase small subunit: leuD (G6M88_07360), leuD (G6M88_20655). Then: (2R,3S)-3-Isopropylmalate <=> 2-Isopropylmaleate + H2O (R04001, EC 4.2.1.33). Catalysed by 3-isopropylmalate/(R)-2-methylmalate dehydratase large subunit: leuC; 3-isopropylmalate/(R)-2-methylmalate dehydratase small subunit: leuD.
3) (2R,3S)-3-Isopropylmalate => 4-Methyl-2-oxopentanoate. (2R,3S)-3-Isopropylmalate + NAD+ <=> (2S)-2-Isopropyl-3-oxosuccinate + NADH + H+ (R04426, EC 1.1.1.85). Catalysed by 3-isopropylmalate dehydrogenase: leuB (G6M88_07365). Then: 4-Methyl-2-oxopentanoate + CO2 <=> (2S)-2-Isopropyl-3-oxosuccinate (R01652). Non-enzymatic.

Reaction sequence 3 (genes listed for only part of it):
1) Pyruvate => (R)-2-Methylmalate. Reaction R07399. No gene is listed for this step.
2) (R)-2-Methylmalate => 2-Methylmaleate. (R)-2-Methylmalate <=> 2-Methylmaleate + H2O (R03896, EC 4.2.1.35). Catalysed by 3-isopropylmalate/(R)-2-methylmalate dehydratase large subunit: leuC; 3-isopropylmalate/(R)-2-methylmalate dehydratase small subunit: leuD.
3) 2-Methylmaleate => D-erythro-3-Methylmalate. 2-Methylmaleate + H2O <=> D-erythro-3-Methylmalate (R03898, EC 4.2.1.35). Catalysed by 3-isopropylmalate/(R)-2-methylmalate dehydratase large subunit: leuC; 3-isopropylmalate/(R)-2-methylmalate dehydratase small subunit: leuD.
4) D-erythro-3-Methylmalate => 2-Oxobutanoate. 2-Oxobutanoate + CO2 + NADH + H+ <=> D-erythro-3-Methylmalate + NAD+ (R00994, EC 1.1.1.85). Catalysed by 3-isopropylmalate dehydrogenase: leuB.

Further reactions:
* L-Threonine => 2-Oxobutanoate. L-Threonine <=> 2-Oxobutanoate + Ammonia (R00996, EC 4.3.1.19). Catalysed by threonine dehydratase: ilvA (G6M88_02505), G6M88_06995.
* L-Leucine <=> 4-Methyl-2-oxopentanoate. L-Leucine + 2-Oxoglutarate <=> 4-Methyl-2-oxopentanoate + L-Glutamate (R01090, EC 2.6.1.42). Catalysed by branched-chain amino acid aminotransferase: G6M88_11515.

This pathway is Valine, leucine and isoleucine biosynthesis - Agrobacterium rubi.
KEGG pathway arui00290
Class: Metabolism > Amino acid metabolism

Modules complete in this genome:
* Valine/isoleucine biosynthesis, pyruvate => valine / 2-oxobutanoate => isoleucine (M00019)
* Isoleucine biosynthesis, threonine => 2-oxobutanoate => isoleucine (M00570)
* Leucine biosynthesis, 2-oxoisovalerate => 2-oxoisocaproate (M00432)
